A KEGG organism pathway
Organism: Acinonyx jubatus (cheetah) (Eukaryotes > Animals > Mammals > Carnivora)
Derived from the reference map by orthology, which does not show that the pathway is active here.

Interactions and regulation (reference wiring, genes placed by orthology):
  ATP is linked to RHOA (relation type not given).
  RHOA indirectly activates CFL1 group (CFL1, CFL2, 113598195 [CFL], 128311809 [CFL]).
  Potassium cation is linked to the complex of NLRP3 + 106979088 [PYCARD] (relation type not given).
  The complex of NLRP3 + 106979088 [PYCARD] activates IL1B.
  3',5'-Cyclic AMP is linked to MAPK14 group (MAPK14, MAPK13, MAPK12, MAPK11) and MAPK3/MAPK1 (relation type not given).
  MAPK14 group activates FOS/JUN by phosphorylation.
  MAPK3/MAPK1 activates FOS/JUN by phosphorylation.
  SERPING1 inhibits the complex of C1R + C1S + C1QA/C1QB/C1QC.
  The complex of C1R + C1S + C1QA/C1QB/C1QC activates the complex of 106983498 [C4] + C2.
  The complex of 106983498 [C4] + C2 indirectly activates 106975430 [C3]/128314961 [C3]/128314963 [C3] and 106986632 [C5].
  C4BPA/C4BPB inhibits 106983498 [C4].
  IRF1 induces expression of IL12A/IL12B.
  IRF8 induces expression of IL12A/IL12B.
  TLR4 activates the complex of MYD88 + TIRAP and TICAM2.
  TLR4 indirectly activates MAPK3/MAPK1 and GNAI3/GNAI1 by phosphorylation.
  TICAM2 activates TICAM1.
  TICAM1 indirectly activates IRF3.
  GNAI3/GNAI1 indirectly activates MAPK14 group, MAPK9/MAPK10/MAPK8 and MAPK3/MAPK1 by phosphorylation.
  MAPK9/MAPK10/MAPK8 activates FOS/JUN by phosphorylation.
  MYD88 activates the complex of IRAK1 + IRAK4.
  The complex of IRAK1 + IRAK4 activates TRAF6.
  TRAF6 indirectly activates MAPK14 group and MAPK9/MAPK10/MAPK8 by phosphorylation.
  TRAF6 indirectly activates NFKB1/RELA.
  NOD1 indirectly activates IL1A/IL1B.
  IL1A/IL1B indirectly activates NOS2.

Genes:
  C1R (106965334): complement C1r subcomponent isoform X1 [K01330; EC 3.4.21.41]
  C1S (106965335): complement C1s subcomponent [K01331; EC 3.4.21.42]
  C2 (106983482): LOW QUALITY PROTEIN: complement C2 [K01332; EC 3.4.21.43]
  CALM3 (106973635): calmodulin-3 [K02183]
  CALM2 (106977221): calmodulin-2 [K02183]
  CALML4 (106980445): LOW QUALITY PROTEIN: calmodulin-like protein 4 [K02183]
  CALML6 (106984637): calmodulin-like protein 6 isoform X1 [K02183]
  CALM1 (106987911): calmodulin-1 [K02183]
  106988135: calmodulin-like [K02183]
  106988136: calmodulin-like protein 3 [K02183]
  CASP3 (106979326): caspase-3 isoform X3 [K02187; EC 3.4.22.56]
  NFKB1 (106984704): nuclear factor NF-kappa-B p105 subunit [K02580]
  TNF (106983958): tumor necrosis factor superfamily, member 2 [K03156]
  TRAF6 (106976941): TNF receptor-associated factor 6 [K03175; EC 2.3.2.27]
  C1QA (128312909): complement C1q subcomponent subunit A [K03986]
  C1QB (106977602): complement C1q subcomponent subunit B [K03987]
  C1QC (128312911): complement C1q subcomponent subunit C [K03988]
  106983498: complement C4-A-like [K03989]
  106975430: complement C3 [K03990]
  128314961: complement C3-like [K03990]
  128314963: complement C3-like isoform X1 [K03990]
  106986632: complement C5 [K03994]
  SERPING1 (106979537): plasma protease C1 inhibitor [K04001]
  C4BPA (106981808): complement component 4 binding protein alpha [K04002]
  C4BPB (106981821): complement component 4 binding protein beta [K04003]
  MAPK3 (106969232): mitogen-activated protein kinase 3 isoform X2 [K04371; EC 2.7.11.24]
  MAPK1 (106990008): mitogen-activated protein kinase 1 [K04371; EC 2.7.11.24]
  FOS (106974355): protein c-Fos [K04379]
  IL1A (106976018): interleukin 1 alpha [K04383]
  CD14 (106967599): monocyte differentiation antigen CD14 [K04391]
  CASP7 (106974123): caspase-7 [K04397; EC 3.4.22.60]
  MAPK9 (106969894): mitogen-activated protein kinase 9 isoform X1 [K04440; EC 2.7.11.24]
  MAPK10 (106970668): mitogen-activated protein kinase 10 isoform X3 [K04440; EC 2.7.11.24]
  MAPK8 (106989581): mitogen-activated protein kinase 8 isoform X1 [K04440; EC 2.7.11.24]
  MAPK14 (106972759): mitogen-activated protein kinase 14 isoform X1 [K04441; EC 2.7.11.24]
  MAPK13 (106972806): mitogen-activated protein kinase 13 isoform X1 [K04441; EC 2.7.11.24]
  MAPK12 (106987636): mitogen-activated protein kinase 12 isoform X1 [K04441; EC 2.7.11.24]
  MAPK11 (106987637): mitogen-activated protein kinase 11 isoform X1 [K04441; EC 2.7.11.24]
  JUN (106974986): transcription factor AP-1 [K04448]
  RHOA (106979239): transforming protein RhoA [K04513]
  IL1B (106976013): interleukin 1 beta [K04519]
  GNAI3 (106977809): guanine nucleotide-binding protein G(i) subunit alpha-3 [K04630]
  GNAI1 (106982494): guanine nucleotide-binding protein G(i) subunit alpha-1 [K04630]
  MYD88 (106966692): myeloid differentiation primary response protein MyD88 [K04729]
  IRAK1 (113597389): interleukin-1 receptor-associated kinase 1 isoform X1 [K04730; EC 2.7.11.1]
  IRAK4 (106978292): interleukin-1 receptor-associated kinase 4 isoform X1 [K04733; EC 2.7.11.1]
  RELA (106971136): transcription factor p65 [K04735]
  LY96 (106968368): lymphocyte antigen 96 [K05400]
  TIRAP (106974926): toll-interleukin 1 receptor (TIR) domain-containing adaptor protein [K05403]
  IL6 (106982277): interleukin 6 [K05405]
  IL12A (106969467): interleukin 12A [K05406]
  TICAM2 (106978930): TIR domain-containing adapter molecule 2 [K05409]
  IRF3 (106983140): interferon regulatory factor 3 isoform X3 [K05411]
  IL12B (106967679): interleukin 12B [K05425]
  IL23A (106986881): interleukin-23 subunit alpha [K05426]
  IL10 (106981772): interleukin-10 [K05443]
  106981794: C-X-C motif chemokine 5/6 [K05506]
  ITGB1 (106967340): integrin beta-1 isoform X1 [K05719]
  CFL1 (106971215): cofilin-1 [K05765]
  CFL2 (106987106): cofilin-2 [K05765]
  113598195: cofilin-2-like [K05765]
  128311809: cofilin-1-like [K05765]
  TICAM1 (113596324): toll-like receptor adapter molecule 1 [K05842]
  ITGAM (106979120): integrin alpha-M isoform X1 [K06461]
  ITGB2 (106985666): integrin beta-2 [K06464]
  ITGA5 (106989320): integrin alpha-5 [K06484]
  NOD1 (106968686): nucleotide-binding oligomerization domain-containing protein 1 [K08727]
  IRF1 (106970712): interferon regulatory factor 1 [K09444]
  CXCL8 (106982166): interleukin 8 [K10030]
  106969721: pulmonary surfactant-associated protein A-like isoform X2 [K10067]
  IRF8 (106973517): interferon regulatory factor 8 [K10155]
  TLR4 (106977278): toll-like receptor 4 isoform X1 [K10160]
  106979088: apoptosis-associated speck-like protein containing a CARD [K12799]
  NLRP3 (106966765): NACHT, LRR and PYD domains-containing protein 3 [K12800]
  NOS2 (106984382): nitric oxide synthase, inducible isoform X1 [K13241; EC 1.14.13.39]

Name of this pathway: Pertussis - Acinonyx jubatus (cheetah)
KEGG pathway aju05133
Class: Human Diseases > Infectious disease: bacterial
